Organism: Arabidopsis halleri
Source: PlantRegMap
Method: promoter motif matches that lie in conserved elements or pass the FunTFBS conservation filter

Targets with a functional binding site (FunTFBS) (20):
Araha.0173s0014, Araha.11201s0010, Araha.1295s0005, Araha.13178s0007, Araha.13660s0010, Araha.14933s0008, Araha.2301s0005, Araha.27649s0003, Araha.3199s0028, Araha.3271s0004, Araha.3403s0024, Araha.36362s0004, Araha.4425s0006, Araha.4531s0009, Araha.5004s0004, Araha.7389s0010, Araha.7389s0011, Araha.7406s0013, Araha.7743s0009, Araha.9404s0002

Targets with a motif in a conserved element (73):
Araha.4414s0004 Araha.8060s0006 Araha.3451s0013 Araha.9617s0010 Araha.3105s0048 Araha.9118s0006 Araha.3284s0028 Araha.0091s0002 Araha.7015s0003 Araha.3798s0004 Araha.5647s0002 Araha.12146s0012 Araha.18750s0010 Araha.23420s0001 Araha.26165s0001 Araha.6538s0006 Araha.2210s0013 Araha.27115s0002 Araha.1610s0029 Araha.23599s0008 Araha.10072s0005 Araha.3802s0009 Araha.36352s0003 Araha.6538s0007 Araha.7802s0014
Araha.14055s0001 Araha.9810s0008 Araha.12988s0007 Araha.6832s0001 Araha.9920s0003 Araha.13412s0001 Araha.11840s0001 Araha.5618s0012 Araha.5942s0004 Araha.29413s0007 Araha.2211s0004 Araha.32701s0003 Araha.8772s0006 Araha.57632s0002 Araha.4629s0012 Araha.4706s0029 Araha.12255s0013 Araha.3864s0003 Araha.18631s0007 Araha.2130s0004 Araha.7283s0010 Araha.18319s0006 Araha.16488s0010 Araha.5052s0018 Araha.11242s0016
Araha.18631s0006 Araha.49879s0007 Araha.32703s0008 Araha.4005s0005 Araha.12073s0004 Araha.11492s0014 Araha.0091s0001 Araha.44194s0001 Araha.17454s0002 Araha.0947s0003 Araha.13660s0001 Araha.4425s0018 Araha.27173s0001 Araha.3702s0003 Araha.6761s0007 Araha.9570s0012 Araha.3398s0001 Araha.2125s0005 Araha.19287s0004 Araha.4353s0011 Araha.12255s0006 Araha.16799s0002 Araha.5800s0002

Regulon: Araha.15353s0003 targets
